Tryptophan metabolism - Methanobrevibacter millerae
KEGG pathway mmil00380
Organism: Methanobrevibacter millerae (Prokaryotes > Archaea > Methanobacteriota > Methanobrevibacter)
Genes are placed on KEGG's reference pathway by orthology. The organism may not use every step.
Class: Metabolism > Amino acid metabolism

Reactions
  2-Oxoadipate => Glutaryl-CoA. 2-Oxoadipate + CoA + NAD+ <=> Glutaryl-CoA + CO2 + NADH + H+ (R01933, EC 1.2.1.-). Catalysed by dihydrolipoyl dehydrogenase: gor1 (sm9_0335).
  Acetoacetyl-CoA => Acetyl-CoA. 2 Acetyl-CoA <=> CoA + Acetoacetyl-CoA (R00238, EC 2.3.1.9). Catalysed by acetyl-CoA C-acetyltransferase: sm9_1472.
